A KEGG organism pathway
Organism: Fenollaria massiliensis (Prokaryotes > Bacteria > Clostridia > Fenollaria)
Derived from the reference map by orthology, which does not show that the pathway is active here.
Only part of this genome's gene assignments is listed here.

Reactions
L-Methionine => S-Adenosyl-L-methionine. Orthophosphate + Diphosphate + S-Adenosyl-L-methionine <=> ATP + L-Methionine + H2O (R00177, EC 2.5.1.6). Catalysed by S-adenosylmethionine synthetase: metK (M1R53_06545).

Name of this pathway: Biosynthesis of various plant secondary metabolites - Fenollaria massiliensis
KEGG pathway fms00999
Class: Metabolism > Biosynthesis of other secondary metabolites
